Organism: Salix purpurea
Source: PlantRegMap
Method: promoter motif matches that lie in conserved elements or pass the FunTFBS conservation filter

Targets with a functional binding site (FunTFBS) (81):
SapurV1A.0564s0080, SapurV1A.0077s0090, SapurV1A.0061s0560, SapurV1A.0037s0260, SapurV1A.0051s0480, SapurV1A.0218s0030, SapurV1A.0746s0010, SapurV1A.0010s0840, SapurV1A.1037s0080, SapurV1A.0595s0140, SapurV1A.2047s0010, SapurV1A.0850s0020, SapurV1A.0024s0790, SapurV1A.1732s0040, SapurV1A.1318s0060, SapurV1A.0418s0050, SapurV1A.0384s0090, SapurV1A.0583s0100, SapurV1A.0040s0410, SapurV1A.0347s0040, SapurV1A.4008s0020, SapurV1A.0196s0150, SapurV1A.0023s0900, SapurV1A.0102s0470, SapurV1A.0364s0260,
SapurV1A.0004s0130, SapurV1A.0282s0090, SapurV1A.2543s0020, SapurV1A.0854s0100, SapurV1A.0643s0180, SapurV1A.0027s0780, SapurV1A.3185s0010, SapurV1A.0044s0420, SapurV1A.1110s0020, SapurV1A.0011s0540, SapurV1A.0134s0330, SapurV1A.0011s0250, SapurV1A.0192s0150, SapurV1A.0555s0070, SapurV1A.0006s0920, SapurV1A.0406s0040, SapurV1A.2595s0010, SapurV1A.2077s0040, SapurV1A.0208s0130, SapurV1A.0232s0190, SapurV1A.1394s0040, SapurV1A.0718s0050, SapurV1A.0606s0130, SapurV1A.0059s0610, SapurV1A.0390s0060,
SapurV1A.0043s0860, SapurV1A.0278s0280, SapurV1A.0152s0520, SapurV1A.0985s0080, SapurV1A.0373s0050, SapurV1A.0263s0240, SapurV1A.0845s0150, SapurV1A.0072s0240, SapurV1A.0531s0010, SapurV1A.0295s0380, SapurV1A.0688s0040, SapurV1A.0028s0360, SapurV1A.0418s0280, SapurV1A.0042s0400, SapurV1A.2718s0010, SapurV1A.0550s0170, SapurV1A.0050s0290, SapurV1A.0476s0130, SapurV1A.0228s0160, SapurV1A.0006s0850, SapurV1A.3357s0030, SapurV1A.1496s0120, SapurV1A.1375s0040, SapurV1A.1040s0020, SapurV1A.1148s0090,
SapurV1A.0149s0020, SapurV1A.0648s0160, SapurV1A.0550s0160, SapurV1A.0016s1160, SapurV1A.0790s0160, SapurV1A.0908s0030

Targets with a motif in a conserved element (117):
SapurV1A.0076s0480, SapurV1A.0580s0140, SapurV1A.0068s0570, SapurV1A.0096s0270, SapurV1A.0191s0260, SapurV1A.0013s1010, SapurV1A.0458s0070, SapurV1A.0549s0160, SapurV1A.0135s0050, SapurV1A.0015s0350, SapurV1A.0059s0490, SapurV1A.0608s0200, SapurV1A.0486s0250, SapurV1A.0119s0250, SapurV1A.0350s0140, SapurV1A.0005s0890, SapurV1A.0099s0430, SapurV1A.0643s0110, SapurV1A.0061s0150, SapurV1A.0490s0160, SapurV1A.0933s0050, SapurV1A.0296s0160, SapurV1A.0711s0090, SapurV1A.0362s0120, SapurV1A.0305s0120,
SapurV1A.1665s0010, SapurV1A.0878s0090, SapurV1A.0351s0060, SapurV1A.1072s0010, SapurV1A.3188s0010, SapurV1A.0075s0040, SapurV1A.0167s0020, SapurV1A.0168s0260, SapurV1A.2152s0010, SapurV1A.0041s0330, SapurV1A.0350s0100, SapurV1A.4005s0010, SapurV1A.0521s0060, SapurV1A.0025s0920, SapurV1A.0025s0160, SapurV1A.0472s0120, SapurV1A.0420s0190, SapurV1A.0141s0120, SapurV1A.3815s0030, SapurV1A.0029s0660, SapurV1A.0615s0200, SapurV1A.0127s0010, SapurV1A.0953s0020, SapurV1A.0978s0030, SapurV1A.1671s0040,
SapurV1A.1081s0090, SapurV1A.2692s0010, SapurV1A.0168s0020, SapurV1A.0344s0110, SapurV1A.0280s0080, SapurV1A.1278s0050, SapurV1A.0363s0040, SapurV1A.0089s0590, SapurV1A.0010s0650, SapurV1A.0242s0210, SapurV1A.0017s0040, SapurV1A.0017s0100, SapurV1A.0841s0060, SapurV1A.0010s1190, SapurV1A.1257s0010, SapurV1A.0001s2050, SapurV1A.1188s0070, SapurV1A.0001s0900, SapurV1A.0273s0210, SapurV1A.0008s1110, SapurV1A.0050s0720, SapurV1A.0807s0060, SapurV1A.0736s0180, SapurV1A.0449s0210, SapurV1A.0123s0280,
SapurV1A.1554s0040, SapurV1A.0041s0460, SapurV1A.0134s0280, SapurV1A.0252s0130, SapurV1A.0490s0150, SapurV1A.0267s0180, SapurV1A.0507s0230, SapurV1A.2174s0010, SapurV1A.0076s0250, SapurV1A.1588s0040, SapurV1A.0176s0170, SapurV1A.0009s1190, SapurV1A.0918s0090, SapurV1A.0216s0310, SapurV1A.0114s0430, SapurV1A.0787s0120, SapurV1A.0192s0180, SapurV1A.0009s0880, SapurV1A.0535s0100, SapurV1A.0056s0030, SapurV1A.0636s0160, SapurV1A.0613s0120, SapurV1A.0159s0280, SapurV1A.1018s0070, SapurV1A.1188s0080,
SapurV1A.0040s0440, SapurV1A.0007s1020, SapurV1A.0444s0100, SapurV1A.0365s0200, SapurV1A.0352s0060, SapurV1A.0925s0070, SapurV1A.3767s0010, SapurV1A.0002s0570, SapurV1A.0321s0020, SapurV1A.0161s0210, SapurV1A.0332s0040, SapurV1A.1098s0050, SapurV1A.0114s0400, SapurV1A.0140s0200, SapurV1A.0289s0390, SapurV1A.0740s0040, SapurV1A.0232s0020

Regulon: SapurV1A.1040s0080 targets
